Organism: Zhongshania antarctica. Proteins placed by automatic annotation (unreviewed entries).

Sub-pathway: (R)-pantoate from 3-methyl-2-oxobutanoate
Step 1 of 2: 3-methyl-2-oxobutanoate hydroxymethyltransferase (EC 2.1.2.11). Genes: panB (HNQ57_001898, A0A840R5C9)
  (6R)-5,10-methylene-5,6,7,8-tetrahydrofolate + 3-methyl-2-oxobutanoate + H2O = 2-dehydropantoate + (6S)-5,6,7,8-tetrahydrofolate [RHEA:11824]
Step 2 of 2: 2-dehydropantoate 2-reductase (EC 1.1.1.169). Genes: HNQ57_002349 (A0A840R6Q4), HNQ57_002997 (A0A840R759)
  (R)-pantoate + NADP(+) = 2-dehydropantoate + NADPH + H(+) [RHEA:16233]

Sub-pathway: beta-alanine from L-aspartate
Step 1 of 1: aspartate 1-decarboxylase (EC 4.1.1.11). Genes: panD (HNQ57_001900, A0A840R5C7)
  L-aspartate + H(+) = beta-alanine + CO2 [RHEA:19497]

Sub-pathway: (R)-pantothenate from (R)-pantoate and beta-alanine
Step 1 of 1: pantoate--beta-alanine ligase (AMP-forming) (EC 6.3.2.1). Genes: panC (HNQ57_001899, A0A840R5G7)
  (R)-pantoate + beta-alanine + ATP = (R)-pantothenate + AMP + diphosphate + H(+) [RHEA:10912]

Pathway: (R)-pantothenate biosynthesis (cofactor biosynthesis) in Zhongshania antarctica.
